Pathway: Fatty acid biosynthesis - Psychrobacter alimentarius
KEGG pathway pali00061
Organism: Psychrobacter alimentarius (Prokaryotes > Bacteria > other Gammaproteobacteria > Psychrobacter)
Genes are placed on KEGG's reference pathway by orthology. The organism may not use every step.
Class: Metabolism > Lipid metabolism

[Fatty acid biosynthesis, elongation (module M00083, complete in this genome)]
1) Acetyl-[acyl-carrier protein] + Malonyl-[acyl-carrier protein] => Acetoacetyl-[acp]. Acetyl-[acyl-carrier protein] + Malonyl-[acyl-carrier protein] <=> Acetoacetyl-[acp] + CO2 + Acyl-carrier protein (R04355, EC 2.3.1.179, 2.3.1.41). Catalysed by 3-oxoacyl-[acyl-carrier-protein] synthase I: A3K91_2438; 3-oxoacyl-[acyl-carrier-protein] synthase II: A3K91_2521.
2) Acetoacetyl-[acp] <=> (3R)-3-Hydroxybutanoyl-[acyl-carrier protein]. (3R)-3-Hydroxybutanoyl-[acyl-carrier protein] + NADP+ <=> Acetoacetyl-[acp] + NADPH + H+ (R04533, EC 1.1.1.100). Catalysed by 3-oxoacyl-[acyl-carrier protein] reductase: A3K91_1028, A3K91_0599.
3) (3R)-3-Hydroxybutanoyl-[acyl-carrier protein] <=> But-2-enoyl-[acyl-carrier protein]. (3R)-3-Hydroxybutanoyl-[acyl-carrier protein] <=> But-2-enoyl-[acyl-carrier protein] + H2O (R04428, EC 4.2.1.59). Catalysed by 3-hydroxyacyl-[acyl-carrier-protein] dehydratase: A3K91_0804.
4) But-2-enoyl-[acyl-carrier protein] <=> Butyryl-[acp]. Butyryl-[acp] + NAD+ <=> But-2-enoyl-[acyl-carrier protein] + NADH + H+ (R04429, EC 1.3.1.9). Catalysed by enoyl-[acyl-carrier protein] reductase I: A3K91_1424. Alternatively: Butyryl-[acp] + NADP+ <=> But-2-enoyl-[acyl-carrier protein] + NADPH + H+ (R04430, EC 1.3.1.10). Catalysed by enoyl-[acyl-carrier protein] reductase I: A3K91_1424.
5) Butyryl-[acp] + Malonyl-[acyl-carrier protein] => 3-Oxohexanoyl-[acp]. Butyryl-[acp] + Malonyl-[acyl-carrier protein] <=> 3-Oxohexanoyl-[acp] + CO2 + Acyl-carrier protein (R04952, EC 2.3.1.179, 2.3.1.41). Catalysed by 3-oxoacyl-[acyl-carrier-protein] synthase I: A3K91_2438; 3-oxoacyl-[acyl-carrier-protein] synthase II: A3K91_2521.
6) 3-Oxohexanoyl-[acp] <=> (3R)-3-Hydroxyhexanoyl-[acyl-carrier protein]. (3R)-3-Hydroxyhexanoyl-[acyl-carrier protein] + NADP+ <=> 3-Oxohexanoyl-[acp] + NADPH + H+ (R04953, EC 1.1.1.100). Catalysed by 3-oxoacyl-[acyl-carrier protein] reductase: A3K91_1028, A3K91_0599.
7) (3R)-3-Hydroxyhexanoyl-[acyl-carrier protein] <=> trans-Hex-2-enoyl-[acp]. (3R)-3-Hydroxyhexanoyl-[acyl-carrier protein] <=> trans-Hex-2-enoyl-[acp] + H2O (R04954, EC 4.2.1.59). Catalysed by 3-hydroxyacyl-[acyl-carrier-protein] dehydratase: A3K91_0804.
8) trans-Hex-2-enoyl-[acp] <=> Hexanoyl-[acp]. Hexanoyl-[acp] + NAD+ <=> trans-Hex-2-enoyl-[acp] + NADH + H+ (R04955, EC 1.3.1.9). Catalysed by enoyl-[acyl-carrier protein] reductase I: A3K91_1424. Alternatively: Hexanoyl-[acp] + NADP+ <=> trans-Hex-2-enoyl-[acp] + NADPH + H+ (R04956, EC 1.3.1.10). Catalysed by enoyl-[acyl-carrier protein] reductase I: A3K91_1424.
9) Hexanoyl-[acp] + Malonyl-[acyl-carrier protein] => 3-Oxooctanoyl-[acp]. Hexanoyl-[acp] + Malonyl-[acyl-carrier protein] <=> 3-Oxooctanoyl-[acp] + CO2 + Acyl-carrier protein (R04957, EC 2.3.1.179, 2.3.1.41). Catalysed by 3-oxoacyl-[acyl-carrier-protein] synthase I: A3K91_2438; 3-oxoacyl-[acyl-carrier-protein] synthase II: A3K91_2521.
10) 3-Oxooctanoyl-[acp] <=> (3R)-3-Hydroxyoctanoyl-[acyl-carrier protein]. (3R)-3-Hydroxyoctanoyl-[acyl-carrier protein] + NADP+ <=> 3-Oxooctanoyl-[acp] + NADPH + H+ (R04536, EC 1.1.1.100). Catalysed by 3-oxoacyl-[acyl-carrier protein] reductase: A3K91_1028, A3K91_0599.
11) (3R)-3-Hydroxyoctanoyl-[acyl-carrier protein] <=> trans-Oct-2-enoyl-[acp]. (3R)-3-Hydroxyoctanoyl-[acyl-carrier protein] <=> trans-Oct-2-enoyl-[acp] + H2O (R04537, EC 4.2.1.59). Catalysed by 3-hydroxyacyl-[acyl-carrier-protein] dehydratase: A3K91_0804.
12) trans-Oct-2-enoyl-[acp] <=> Octanoyl-[acp]. Octanoyl-[acp] + NAD+ <=> trans-Oct-2-enoyl-[acp] + NADH + H+ (R04958, EC 1.3.1.9). Catalysed by enoyl-[acyl-carrier protein] reductase I: A3K91_1424. Alternatively: Octanoyl-[acp] + NADP+ <=> trans-Oct-2-enoyl-[acp] + NADPH + H+ (R04959, EC 1.3.1.10). Catalysed by enoyl-[acyl-carrier protein] reductase I: A3K91_1424.
13) Octanoyl-[acp] + Malonyl-[acyl-carrier protein] => 3-Oxodecanoyl-[acp]. Octanoyl-[acp] + Malonyl-[acyl-carrier protein] <=> 3-Oxodecanoyl-[acp] + CO2 + Acyl-carrier protein (R04960, EC 2.3.1.179, 2.3.1.41). Catalysed by 3-oxoacyl-[acyl-carrier-protein] synthase I: A3K91_2438; 3-oxoacyl-[acyl-carrier-protein] synthase II: A3K91_2521.
14) 3-Oxodecanoyl-[acp] <=> (3R)-3-Hydroxydecanoyl-[acyl-carrier protein]. (3R)-3-Hydroxydecanoyl-[acyl-carrier protein] + NADP+ <=> 3-Oxodecanoyl-[acp] + NADPH (R04534, EC 1.1.1.100). Catalysed by 3-oxoacyl-[acyl-carrier protein] reductase: A3K91_1028, A3K91_0599.
15) (3R)-3-Hydroxydecanoyl-[acyl-carrier protein] <=> trans-Dec-2-enoyl-[acp]. (3R)-3-Hydroxydecanoyl-[acyl-carrier protein] <=> trans-Dec-2-enoyl-[acp] + H2O (R04535, EC 4.2.1.59). Catalysed by 3-hydroxyacyl-[acyl-carrier-protein] dehydratase: A3K91_0804.
16) trans-Dec-2-enoyl-[acp] <=> Decanoyl-[acp]. Decanoyl-[acp] + NAD+ <=> trans-Dec-2-enoyl-[acp] + NADH + H+ (R04961, EC 1.3.1.9). Catalysed by enoyl-[acyl-carrier protein] reductase I: A3K91_1424. Alternatively: Decanoyl-[acp] + NADP+ <=> trans-Dec-2-enoyl-[acp] + NADPH + H+ (R04962, EC 1.3.1.10). Catalysed by enoyl-[acyl-carrier protein] reductase I: A3K91_1424.
17) Decanoyl-[acp] + Malonyl-[acyl-carrier protein] => 3-Oxododecanoyl-[acp]. Decanoyl-[acp] + Malonyl-[acyl-carrier protein] <=> 3-Oxododecanoyl-[acp] + CO2 + Acyl-carrier protein (R04963, EC 2.3.1.179, 2.3.1.41). Catalysed by 3-oxoacyl-[acyl-carrier-protein] synthase I: A3K91_2438; 3-oxoacyl-[acyl-carrier-protein] synthase II: A3K91_2521.
18) 3-Oxododecanoyl-[acp] <=> (3R)-3-Hydroxydodecanoyl-[acyl-carrier protein]. (3R)-3-Hydroxydodecanoyl-[acyl-carrier protein] + NADP+ <=> 3-Oxododecanoyl-[acp] + NADPH + H+ (R04964, EC 1.1.1.100). Catalysed by 3-oxoacyl-[acyl-carrier protein] reductase: A3K91_1028, A3K91_0599.
19) (3R)-3-Hydroxydodecanoyl-[acyl-carrier protein] <=> trans-Dodec-2-enoyl-[acp]. (3R)-3-Hydroxydodecanoyl-[acyl-carrier protein] <=> trans-Dodec-2-enoyl-[acp] + H2O (R04965, EC 4.2.1.59). Catalysed by 3-hydroxyacyl-[acyl-carrier-protein] dehydratase: A3K91_0804.
20) trans-Dodec-2-enoyl-[acp] <=> Dodecanoyl-[acyl-carrier protein]. Dodecanoyl-[acyl-carrier protein] + NAD+ <=> trans-Dodec-2-enoyl-[acp] + NADH + H+ (R04724, EC 1.3.1.9). Catalysed by enoyl-[acyl-carrier protein] reductase I: A3K91_1424. Alternatively: Dodecanoyl-[acyl-carrier protein] + NADP+ <=> trans-Dodec-2-enoyl-[acp] + NADPH + H+ (R04725, EC 1.3.1.10). Catalysed by enoyl-[acyl-carrier protein] reductase I: A3K91_1424.
21) Dodecanoyl-[acyl-carrier protein] + Malonyl-[acyl-carrier protein] => 3-Oxotetradecanoyl-[acp]. Dodecanoyl-[acyl-carrier protein] + Malonyl-[acyl-carrier protein] <=> 3-Oxotetradecanoyl-[acp] + CO2 + Acyl-carrier protein (R04726, EC 2.3.1.179, 2.3.1.41). Catalysed by 3-oxoacyl-[acyl-carrier-protein] synthase I: A3K91_2438; 3-oxoacyl-[acyl-carrier-protein] synthase II: A3K91_2521.
22) 3-Oxotetradecanoyl-[acp] <=> (3R)-3-Hydroxytetradecanoyl-[acyl-carrier protein]. (3R)-3-Hydroxytetradecanoyl-[acyl-carrier protein] + NADP+ <=> 3-Oxotetradecanoyl-[acp] + NADPH + H+ (R04566, EC 1.1.1.100). Catalysed by 3-oxoacyl-[acyl-carrier protein] reductase: A3K91_1028, A3K91_0599.
23) (3R)-3-Hydroxytetradecanoyl-[acyl-carrier protein] <=> trans-Tetradec-2-enoyl-[acp]. (3R)-3-Hydroxytetradecanoyl-[acyl-carrier protein] <=> trans-Tetradec-2-enoyl-[acp] + H2O (R04568, EC 4.2.1.59). Catalysed by 3-hydroxyacyl-[acyl-carrier-protein] dehydratase: A3K91_0804.
24) trans-Tetradec-2-enoyl-[acp] <=> Tetradecanoyl-[acp]. Tetradecanoyl-[acp] + NAD+ <=> trans-Tetradec-2-enoyl-[acp] + NADH + H+ (R04966, EC 1.3.1.9). Catalysed by enoyl-[acyl-carrier protein] reductase I: A3K91_1424. Alternatively: Tetradecanoyl-[acp] + NADP+ <=> trans-Tetradec-2-enoyl-[acp] + NADPH + H+ (R04967, EC 1.3.1.10). Catalysed by enoyl-[acyl-carrier protein] reductase I: A3K91_1424.
25) Tetradecanoyl-[acp] + Malonyl-[acyl-carrier protein] => 3-Oxohexadecanoyl-[acp]. Tetradecanoyl-[acp] + Malonyl-[acyl-carrier protein] <=> 3-Oxohexadecanoyl-[acp] + CO2 + Acyl-carrier protein (R04968, EC 2.3.1.179, 2.3.1.41). Catalysed by 3-oxoacyl-[acyl-carrier-protein] synthase I: A3K91_2438; 3-oxoacyl-[acyl-carrier-protein] synthase II: A3K91_2521.
26) 3-Oxohexadecanoyl-[acp] <=> (3R)-3-Hydroxypalmitoyl-[acyl-carrier protein]. (3R)-3-Hydroxypalmitoyl-[acyl-carrier protein] + NADP+ <=> 3-Oxohexadecanoyl-[acp] + NADPH + H+ (R04543, EC 1.1.1.100). Catalysed by 3-oxoacyl-[acyl-carrier protein] reductase: A3K91_1028, A3K91_0599.
27) (3R)-3-Hydroxypalmitoyl-[acyl-carrier protein] <=> trans-Hexadec-2-enoyl-[acp]. (3R)-3-Hydroxypalmitoyl-[acyl-carrier protein] <=> trans-Hexadec-2-enoyl-[acp] + H2O (R04544, EC 4.2.1.59). Catalysed by 3-hydroxyacyl-[acyl-carrier-protein] dehydratase: A3K91_0804.
28) trans-Hexadec-2-enoyl-[acp] <=> Hexadecanoyl-[acp]. Hexadecanoyl-[acp] + NAD+ <=> trans-Hexadec-2-enoyl-[acp] + NADH + H+ (R04969, EC 1.3.1.9). Catalysed by enoyl-[acyl-carrier protein] reductase I: A3K91_1424. Alternatively: Hexadecanoyl-[acp] + NADP+ <=> trans-Hexadec-2-enoyl-[acp] + NADPH + H+ (R04970, EC 1.3.1.10). Catalysed by enoyl-[acyl-carrier protein] reductase I: A3K91_1424.

[Fatty acid biosynthesis, initiation (module M00082, partly present)]
1) Acetyl-CoA <=> Malonyl-CoA. ATP + Acetyl-CoA + HCO3- <=> ADP + Orthophosphate + Malonyl-CoA (R00742, EC 6.4.1.2). Catalysed by acetyl-CoA carboxylase, biotin carboxylase subunit: A3K91_1127, A3K91_1263; acetyl-CoA carboxylase carboxyl transferase subunit alpha: A3K91_0206; acetyl-CoA carboxylase carboxyl transferase subunit beta: A3K91_0552; acetyl-CoA carboxylase biotin carboxyl carrier protein: A3K91_1128, A3K91_1262, A3K91_1268.
2) Malonyl-CoA => Malonyl-[acyl-carrier protein]. Malonyl-CoA + Acyl-carrier protein <=> CoA + Malonyl-[acyl-carrier protein] (R01626, EC 2.3.1.39). Catalysed by [acyl-carrier-protein] S-malonyltransferase: A3K91_1686, A3K91_0598.
3) From the substrate of step 1: Acetyl-CoA => Acetyl-[acyl-carrier protein]. Reaction R01624. No gene is listed for this step.
4) Acetyl-[acyl-carrier protein] + Malonyl-[acyl-carrier protein] => Acetoacetyl-[acp]. Reaction R04355 (A3K91_2438, A3K91_2521), as in step 1 of module M00083.

[Further reactions]
Hexadecanoic acid => Palmitoyl-CoA. ATP + Hexadecanoic acid + CoA <=> AMP + Palmitoyl-CoA + Diphosphate (R01280, EC 6.2.1.3). Catalysed by long-chain-fatty-acid---CoA ligase: A3K91_2401, A3K91_2402, A3K91_1159, A3K91_1598.
Acyl-[acyl-carrier protein] + Malonyl-[acyl-carrier protein] => 3-Oxoacyl-[acyl-carrier protein]. Acyl-[acyl-carrier protein] + Malonyl-[acyl-carrier protein] <=> 3-Oxoacyl-[acyl-carrier protein] + CO2 + Acyl-carrier protein (R02768, EC 2.3.1.179, 2.3.1.41). Catalysed by 3-oxoacyl-[acyl-carrier-protein] synthase I: A3K91_2438; 3-oxoacyl-[acyl-carrier-protein] synthase II: A3K91_2521.
3-Oxoacyl-[acyl-carrier protein] <=> (3R)-3-Hydroxyacyl-[acyl-carrier protein]. (3R)-3-Hydroxyacyl-[acyl-carrier protein] + NADP+ <=> 3-Oxoacyl-[acyl-carrier protein] + NADPH + H+ (R02767, EC 1.1.1.100). Catalysed by 3-oxoacyl-[acyl-carrier protein] reductase: A3K91_1028, A3K91_0599.
(3R)-3-Hydroxyacyl-[acyl-carrier protein] <=> trans-2,3-Dehydroacyl-[acyl-carrier protein]. (3R)-3-Hydroxyacyl-[acyl-carrier protein] <=> trans-2,3-Dehydroacyl-[acyl-carrier protein] + H2O (R10208, EC 4.2.1.59). Catalysed by 3-hydroxyacyl-[acyl-carrier-protein] dehydratase: A3K91_0804.
trans-2,3-Dehydroacyl-[acyl-carrier protein] <=> Acyl-[acyl-carrier protein]. Acyl-[acyl-carrier protein] + NAD+ <=> trans-2,3-Dehydroacyl-[acyl-carrier protein] + NADH + H+ (R01403, EC 1.3.1.9). Catalysed by enoyl-[acyl-carrier protein] reductase I: A3K91_1424.
trans-2,3-Dehydroacyl-[acyl-carrier protein] <=> Acyl-[acyl-carrier protein]. Acyl-[acyl-carrier protein] + NADP+ <=> trans-2,3-Dehydroacyl-[acyl-carrier protein] + NADPH + H+ (R01404, EC 1.3.1.10). Catalysed by enoyl-[acyl-carrier protein] reductase I: A3K91_1424.
Hexadecanoyl-[acp] + Malonyl-[acyl-carrier protein] => 3-Oxostearoyl-[acp]. Hexadecanoyl-[acp] + Malonyl-[acyl-carrier protein] <=> 3-Oxostearoyl-[acp] + Acyl-carrier protein + CO2 (R07762, EC 2.3.1.179, 2.3.1.41). Catalysed by 3-oxoacyl-[acyl-carrier-protein] synthase I: A3K91_2438; 3-oxoacyl-[acyl-carrier-protein] synthase II: A3K91_2521.
3-Oxostearoyl-[acp] <=> (3R)-3-Hydroxyoctadecanoyl-[acyl-carrier protein]. 3-Oxostearoyl-[acp] + NADPH + H+ <=> (3R)-3-Hydroxyoctadecanoyl-[acyl-carrier protein] + NADP+ (R07763, EC 1.1.1.100). Catalysed by 3-oxoacyl-[acyl-carrier protein] reductase: A3K91_1028, A3K91_0599.
(3R)-3-Hydroxyoctadecanoyl-[acyl-carrier protein] <=> (2E)-Octadecenoyl-[acp]. (3R)-3-Hydroxyoctadecanoyl-[acyl-carrier protein] <=> (2E)-Octadecenoyl-[acp] + H2O (R07764, EC 2.3.1.-, 4.2.1.-). Catalysed by 3-hydroxyacyl-[acyl-carrier-protein] dehydratase: A3K91_0804.
(2E)-Octadecenoyl-[acp] <=> Octadecanoyl-[acyl-carrier protein]. (2E)-Octadecenoyl-[acp] + NADH + H+ <=> Octadecanoyl-[acyl-carrier protein] + NAD+ (R07765, EC 1.3.1.9). Catalysed by enoyl-[acyl-carrier protein] reductase I: A3K91_1424.
Long-chain fatty acid => Long-chain acyl-CoA. ATP + Long-chain fatty acid + CoA <=> AMP + Diphosphate + Long-chain acyl-CoA (R00390, EC 6.2.1.3). Catalysed by long-chain-fatty-acid---CoA ligase: A3K91_2401, A3K91_2402, A3K91_1159, A3K91_1598.

[Other genes on the map]
A3K91_0600: Acyl carrier protein [K02078]

[Modules complete in this genome]
beta-Oxidation, acyl-CoA synthesis (M00086)
Fatty acid biosynthesis, elongation (M00083)
